D-ribose degradation in Pikeienuella piscinae

Class: Carbohydrate metabolism. Proteins placed by automatic annotation (unreviewed entries).

Sub-pathway: D-ribose 5-phosphate from beta-D-ribopyranose
Step 2 of 2: ribokinase (EC 2.7.1.15). Genes: rbsK (G5B40_12125, A0A7L5BV01)
  D-ribose + ATP = D-ribose 5-phosphate + ADP + H(+) [RHEA:13697]
